Organism: Acer truncatum
Source: MapMan bin assignment (PLAZA 5.0)

Genes assigned to this bin (2):
- Atru.chr1.760
- Atru.chr5.219

MapMan bin: RNA processing > RNA surveillance > mRNA deadenylation-dependent decay > mRNA deadenylation > CCR4-NOT complex > scaffold component NOT1
Identifier: 16.4.2.1.2.3
Parent bin: RNA processing > RNA surveillance > mRNA deadenylation-dependent decay > mRNA deadenylation > CCR4-NOT complex
